Cell wall organisation > Casparian strip formation > SCHENGEN (SGN) signal transduction chain > CIF-peptide receptor kinase (SGN3)
Arabidopsis thaliana, MapMan bin assignment (MapMan store resource 532)

Identifier: 21.10.1.3
Parent bin: Cell wall organisation > Casparian strip formation > SCHENGEN (SGN) signal transduction chain

Genes assigned to this bin (2):
- GSO1 (Leucine-rich repeat transmembrane protein kinase)
- GSO2 (Leucine-rich repeat transmembrane protein kinase)
